S-adenosyl-L-methionine cycle II

Organism: Oryza glaberrima
Source: OglaberrimaCyc enzyme list, placed on PMN pathways by enzyme name (computationally predicted pathway/genome database)

Steps:
1. ATP + L-methionine + H2O => S-adenosyl-L-methionine + phosphate + diphosphate (EC 2.5.1.6; S-ADENMETSYN-RXN)
   enzyme: methionine adenosyltransferase, encoded by ORGLA01G0103600, ORGLA01G0113400, ORGLA11G0023200
   follows step 4
2. S-adenosyl-L-methionine + a demethylated methyl acceptor => S-adenosyl-L-homocysteine + a methylated methyl acceptor + H+ (EC 2.1.1; RXN-7605)
   no enzyme is linked to this step in the database
3. S-adenosyl-L-homocysteine + H2O => L-homocysteine + adenosine (EC 3.3.1.1; ADENOSYLHOMOCYSTEINASE-RXN)
   enzyme: adenosylhomocysteinase, encoded by ORGLA11G0108500
4. 5-methyltetrahydropteroyl tri-L-glutamate + L-homocysteine => tetrahydropteroyl tri-L-glutamate + L-methionine (EC 2.1.1.14; HOMOCYSMET-RXN)
   enzyme: cobalamin-independent homocysteine transmethylase, encoded by ORGLA12G0165900, ORGLA12G0166000, ORGLA12G0166100, ORGLA12G0166200

Genes (8): ORGLA01G0103600, ORGLA01G0113400, ORGLA11G0023200, ORGLA11G0108500, ORGLA12G0165900, ORGLA12G0166000, ORGLA12G0166100, ORGLA12G0166200

Identifier: PWY-5041
Synonyms: activated methyl cycle; SAM cycle
Pathway class: S-adenosyl-L-methionine Biosynthesis
Evidence in the reference record: computational

Summary (from the reference record of this pathway):
About 20% of methionine is used as a building block of proteins, and the rest of the methionine pool is converted to S-adenosyl-L-methionine (SAM) which is a methyl donor used for many cellular transmethylation reactions. Utilization of the methyl group of SAM is coupled by recycling of the homocysteinyl moiety and regeneration of methionine via the S-adenosyl-L-methionine cycle II (SAM cycle), also known as the activated methyl cycle. Within the SAM cycle, upon donating the methyl group, SAM is converted to S-adenosyl-L-homocysteine (SAH). SAH is then hydrolyzed to homocysteine by SAH hydrolase. The SAH hydrolase reaction is reversible and the equilibrium favors the synthesis of SAH not the hydrolysis of SAH. Thus removal of the hydrolysis products, homocysteine and adenosine, is critical to continual the SAM cycle, which is achieved by metabolizing homocysteine to methione via methione synthase. SAM is then regenerated from methionine to finish the cycle. The pathway is believed to occur universally in many organisms and is located in the cytosol[PMID 15024005]. The SAM cycle was shown to operate in young tea leaves where caffeine biosynthesis also occurs. The methyl group donated by SAM and the adenosine released from SAH were both incorporated to caffeine [PMID 11418110]. The methyl group is used in the three N-methylation steps of caffeine biosynthesis, whereas adenosine is one of the sources of the purine ring of caffeine.
